Organism: Vibrio ishigakensis. Proteins placed by automatic annotation (unreviewed entries).

Sub-pathway: 4-methyl-5-(2-phosphoethyl)-thiazole from 5-(2-hydroxyethyl)-4-methylthiazole
Step 1 of 1: hydroxyethylthiazole kinase (EC 2.7.1.50). Genes: thiM (JCM19231_4261, A0A0B8NZ13)
  5-(2-hydroxyethyl)-4-methylthiazole + ATP = 4-methyl-5-(2-phosphooxyethyl)-thiazole + ADP + H(+) [RHEA:24212]

Sub-pathway: thiamine phosphate from 4-amino-2-methyl-5-diphosphomethylpyrimidine and 4-methyl-5-(2-phosphoethyl)-thiazole
Step 1 of 1: thiamine phosphate synthase (EC 2.5.1.3). Genes: JCM19231_608 (A0A0B8NXP5)
  4-methyl-5-(2-phosphooxyethyl)-thiazole + 4-amino-2-methyl-5-(diphosphooxymethyl)pyrimidine + H(+) = thiamine phosphate + diphosphate [RHEA:22328]
  2-(2-carboxy-4-methylthiazol-5-yl)ethyl phosphate + 4-amino-2-methyl-5-(diphosphooxymethyl)pyrimidine + 2 H(+) = thiamine phosphate + CO2 + diphosphate [RHEA:47848]
  2-[(2R,5Z)-2-carboxy-4-methylthiazol-5(2H)-ylidene]ethyl phosphate + 4-amino-2-methyl-5-(diphosphooxymethyl)pyrimidine + 2 H(+) = thiamine phosphate + CO2 + diphosphate [RHEA:47844]
Step 1 of 1: thiamine phosphate synthase (EC 2.5.1.3). Genes: thiE (JCM19231_4260, A0A0B8NXC2)
  2-[(2R,5Z)-2-carboxy-4-methylthiazol-5(2H)-ylidene]ethyl phosphate + 4-amino-2-methyl-5-(diphosphooxymethyl)pyrimidine + 2 H(+) = thiamine phosphate + CO2 + diphosphate [RHEA:47844]
  2-(2-carboxy-4-methylthiazol-5-yl)ethyl phosphate + 4-amino-2-methyl-5-(diphosphooxymethyl)pyrimidine + 2 H(+) = thiamine phosphate + CO2 + diphosphate [RHEA:47848]
  4-methyl-5-(2-phosphooxyethyl)-thiazole + 4-amino-2-methyl-5-(diphosphooxymethyl)pyrimidine + H(+) = thiamine phosphate + diphosphate [RHEA:22328]

Not placed at a step:
Member: tRNA uracil 4-sulfurtransferase (EC 2.8.1.4). Genes: thiI (JCM19231_2351, A0A0B8Q7U3)
  [ThiI sulfur-carrier protein]-S-sulfanyl-L-cysteine + a uridine in tRNA + 2 reduced [2Fe-2S]-[ferredoxin] + ATP + H(+) = [ThiI sulfur-carrier protein]-L-cysteine + a 4-thiouridine in tRNA + 2 oxidized [2Fe-2S]-[ferredoxin] + AMP + diphosphate [RHEA:24176]
  [ThiS sulfur-carrier protein]-C-terminal Gly-Gly-AMP + S-sulfanyl-L-cysteinyl-[cysteine desulfurase] + AH2 = [ThiS sulfur-carrier protein]-C-terminal-Gly-aminoethanethioate + L-cysteinyl-[cysteine desulfurase] + A + AMP + 2 H(+) [RHEA:43340]
Member: phosphomethylpyrimidine synthase (EC 4.1.99.17). Genes: thiC (JCM19231_113, A0A0B8NY45)
  5-amino-1-(5-phospho-beta-D-ribosyl)imidazole + S-adenosyl-L-methionine = 4-amino-2-methyl-5-(phosphooxymethyl)pyrimidine + CO + 5'-deoxyadenosine + formate + L-methionine + 3 H(+) [RHEA:24840]
Member: thiazole synthase (EC 2.8.1.10). Genes: thiG (JCM19231_611, A0A0B8NR68)
  [ThiS sulfur-carrier protein]-C-terminal-Gly-aminoethanethioate + 2-iminoacetate + 1-deoxy-D-xylulose 5-phosphate = [ThiS sulfur-carrier protein]-C-terminal Gly-Gly + 2-[(2R,5Z)-2-carboxy-4-methylthiazol-5(2H)-ylidene]ethyl phosphate + 2 H2O + H(+) [RHEA:26297]
Member: aminopyrimidine aminohydrolase (EC 3.5.99.2). Genes: JCM19231_4262 (A0A0B8P3N8)
  4-amino-5-aminomethyl-2-methylpyrimidine + H2O = 4-amino-5-hydroxymethyl-2-methylpyrimidine + NH4(+) [RHEA:31799]
  thiamine + H2O = 5-(2-hydroxyethyl)-4-methylthiazole + 4-amino-5-hydroxymethyl-2-methylpyrimidine + H(+) [RHEA:17509]
Other members. Genes: JCM19231_4267 (A0A0B8P3P2), JCM19231_4268 (A0A0B8P7K3)

Pathway: thiamine diphosphate biosynthesis (cofactor biosynthesis) in Vibrio ishigakensis.
